Tetrahydrofolate biosynthesis in Gordonia rhizosphera NBRC 16068

Class: Cofactor biosynthesis. Proteins placed by automatic annotation (unreviewed entries).

Sub-pathway: 2-amino-4-hydroxy-6-hydroxymethyl-7,8-dihydropteridine diphosphate from 7,8-dihydroneopterin triphosphate
Step 3 of 4: dihydroneopterin aldolase (EC 4.1.2.25); 7,8-dihydroneopterin oxygenase (EC 1.13.11.81). Genes: folB (GORHZ_058_00120, K6VR52)
  7,8-dihydroneopterin = 6-hydroxymethyl-7,8-dihydropterin + glycolaldehyde [RHEA:10540]
  7,8-dihydroneopterin + O2 = 7,8-dihydroxanthopterin + glycolaldehyde + formate + H(+) [RHEA:45332]
Step 4 of 4: 2-amino-4-hydroxy-6-hydroxymethyldihydropteridine diphosphokinase (EC 2.7.6.3). Genes: folK (GORHZ_058_00110, K6WS47)
  6-hydroxymethyl-7,8-dihydropterin + ATP = (7,8-dihydropterin-6-yl)methyl diphosphate + AMP + H(+) [RHEA:11412]

Sub-pathway: 7,8-dihydrofolate from 2-amino-4-hydroxy-6-hydroxymethyl-7,8-dihydropteridine diphosphate and 4-aminobenzoate
Step 1 of 2: dihydropteroate synthase (EC 2.5.1.15). Genes: folP (GORHZ_200_00250, K6V9U8), folP (GORHZ_058_00130, K6W6M9)
  (7,8-dihydropterin-6-yl)methyl diphosphate + 4-aminobenzoate = 7,8-dihydropteroate + diphosphate [RHEA:19949]

Sub-pathway: 5,6,7,8-tetrahydrofolate from 7,8-dihydrofolate
Step 1 of 1: dihydrofolate reductase (EC 1.5.1.3). Genes: folA (GORHZ_154_00330, K6WZF7)
  (6S)-5,6,7,8-tetrahydrofolate + NADP(+) = 7,8-dihydrofolate + NADPH + H(+) [RHEA:15009]

Not placed at a step:
Other members. Genes: GORHZ_123_00200 (K6WBD1)
